Organism: Cyanidioschyzon merolae
Source: MapMan bin assignment (Mercator4 X4, Ensembl Plants 39)

Group-II intron (1):
CYME_CMO352C

HCF107 transcript stability factor (1):
CYME_CMT415C

MapMan bin: RNA processing > organelle machineries > RNA splicing > plastidial RNA splicing
Identifier: 16.10.1.1
Parent bin: RNA processing > organelle machineries > RNA splicing
Child terms with annotated genes: RNA processing > organelle machineries > RNA splicing > plastidial RNA splicing > group-II intron splicing (1); RNA processing > organelle machineries > RNA splicing > plastidial RNA splicing > HCF107 transcript stability factor (1)
